Pathway: One carbon pool by folate - Mesorhizobium onobrychidis
KEGG pathway moh00670
Organism: Mesorhizobium onobrychidis (Prokaryotes > Bacteria > Alphaproteobacteria > Mesorhizobium)
Derived from the reference map by orthology, which does not show that the pathway is active here.
Class: Metabolism > Metabolism of cofactors and vitamins

C1-unit interconversion, prokaryotes (module M00140, complete in this genome):
Step 1: Tetrahydrofolate <=> 5,10-Methylenetetrahydrofolate. 5,10-Methylenetetrahydrofolate + Glycine + H2O <=> Tetrahydrofolate + L-Serine (R00945, EC 2.1.2.1). Catalysed by glycine hydroxymethyltransferase: IHQ72_24350.
Step 2: 5,10-Methylenetetrahydrofolate <=> 5,10-Methenyltetrahydrofolate. 5,10-Methylenetetrahydrofolate + NADP+ <=> 5,10-Methenyltetrahydrofolate + NADPH (R01220, EC 1.5.1.5). Catalysed by methylenetetrahydrofolate dehydrogenase (NADP+) / methenyltetrahydrofolate cyclohydrolase: folD (IHQ72_08490), IHQ72_08790.
Step 3: 5,10-Methenyltetrahydrofolate <=> 10-Formyltetrahydrofolate. 5,10-Methenyltetrahydrofolate + H2O <=> 10-Formyltetrahydrofolate + H+ (R01655, EC 3.5.4.9). Catalysed by methylenetetrahydrofolate dehydrogenase (NADP+) / methenyltetrahydrofolate cyclohydrolase: folD, IHQ72_08790.
Step 4: 10-Formyltetrahydrofolate <=> Tetrahydrofolate. Tetrahydrofolate + Formate + ATP <=> ADP + Orthophosphate + 10-Formyltetrahydrofolate (R00943, EC 6.3.4.3). Catalysed by formate--tetrahydrofolate ligase: IHQ72_11640.

Methionine degradation (module M00035, complete in this genome):
Step 1: L-Methionine => S-Adenosyl-L-methionine. Orthophosphate + Diphosphate + S-Adenosyl-L-methionine <=> ATP + L-Methionine + H2O (R00177, EC 2.5.1.6). Catalysed by S-adenosylmethionine synthetase: IHQ72_00120, IHQ72_32710.
Step 2: S-Adenosyl-L-methionine => S-Adenosyl-L-homocysteine. S-Adenosyl-L-methionine + DNA cytosine <=> S-Adenosyl-L-homocysteine + 5-Methylcytosine in DNA (R04858, EC 2.1.1.37). Catalysed by DNA (cytosine-5)-methyltransferase 1: IHQ72_29605.
Step 3: S-Adenosyl-L-homocysteine => L-Homocysteine. S-Adenosyl-L-homocysteine + H2O <=> Adenosine + L-Homocysteine (R00192, EC 3.13.2.1). Catalysed by adenosylhomocysteinase: IHQ72_01775.
Step 4: L-Serine + L-Homocysteine => L-Cystathionine. L-Serine + L-Homocysteine <=> L-Cystathionine + H2O (R01290, EC 4.2.1.22). Catalysed by cystathionine beta-synthase: IHQ72_03845.

Betaine biosynthesis, choline => betaine (module M00555, complete in this genome):
Step 1: Choline => Betaine aldehyde. Choline + Acceptor <=> Betaine aldehyde + Reduced acceptor (R01025, EC 1.1.99.1). Catalysed by choline dehydrogenase: betA (IHQ72_26675).
Step 2: Betaine aldehyde => Betaine. Betaine aldehyde + NAD+ + H2O <=> Betaine + NADH + 2 H+ (R02565, EC 1.2.1.8). Catalysed by betaine-aldehyde dehydrogenase: betB (IHQ72_26680). Alternatively: Betaine aldehyde + NADP+ + H2O <=> Betaine + NADPH + 2 H+ (R02566, EC 1.2.1.8). Catalysed by betaine-aldehyde dehydrogenase: betB.

Further reactions:
- N,N-Dimethylglycine => Sarcosine. N,N-Dimethylglycine + Tetrahydrofolate + Electron-transferring flavoprotein <=> Sarcosine + 5,10-Methylenetetrahydrofolate + Reduced electron-transferring flavoprotein (R01565, EC 1.5.8.4). Catalysed by dimethylglycine dehydrogenase: IHQ72_13450, IHQ72_16530, IHQ72_17795, IHQ72_18020.
- L-Cystathionine => L-Cysteine. L-Cystathionine + H2O <=> L-Cysteine + Ammonia + 2-Oxobutanoate (R01001, EC 4.4.1.1). Catalysed by cystathionine gamma-lyase: IHQ72_03840, IHQ72_16835.
- 5-Methyltetrahydrofolate <=> Tetrahydrofolate. 5-Methyltetrahydrofolate + L-Homocysteine <=> Tetrahydrofolate + L-Methionine (R00946, EC 2.1.1.13). Catalysed by 5-methyltetrahydrofolate--homocysteine methyltransferase: IHQ72_17890, bmt (IHQ72_17990), metH (IHQ72_24595).
- Tetrahydrofolate <=> 5,10-Methylenetetrahydrofolate. [Protein]-S8-aminomethyldihydrolipoyllysine + Tetrahydrofolate <=> Dihydrolipoylprotein + 5,10-Methylenetetrahydrofolate + Ammonia (R04125, EC 2.1.2.10). Catalysed by glycine cleavage system T protein (aminomethyltransferase): IHQ72_02975, gcvT (IHQ72_19715).
- 5,10-Methylenetetrahydrofolate <=> Dihydrofolate. dUMP + 5,10-Methylenetetrahydrofolate <=> Dihydrofolate + dTMP (R02101, EC 2.1.1.45). Catalysed by thymidylate synthase: IHQ72_17145.
- Dihydrofolate <=> Tetrahydrofolate. Tetrahydrofolate + NAD+ <=> Dihydrofolate + NADH + H+ (R00936, EC 1.5.1.3). Catalysed by dihydrofolate reductase: IHQ72_17180.
- Dihydrofolate <=> Tetrahydrofolate. Tetrahydrofolate + NADP+ <=> Dihydrofolate + NADPH + H+ (R00939, EC 1.5.1.3). Catalysed by dihydrofolate reductase: IHQ72_17180.
- 5,10-Methylenetetrahydrofolate => 5-Methyltetrahydrofolate. 5-Methyltetrahydrofolate + NAD+ <=> 5,10-Methylenetetrahydrofolate + NADH + H+ (R07168, EC 1.5.1.54). Catalysed by methylenetetrahydrofolate reductase (NADH): metF (IHQ72_16710), IHQ72_17895.
- 5,10-Methenyltetrahydrofolate => Folinic acid. Folinic acid <=> 5,10-Methenyltetrahydrofolate + H2O (R02300, EC 2.1.2.10). Catalysed by glycine cleavage system T protein (aminomethyltransferase): IHQ72_02975, gcvT.
- Folinic acid => 5,10-Methenyltetrahydrofolate. ATP + Folinic acid + H+ <=> ADP + Orthophosphate + 5,10-Methenyltetrahydrofolate (R02301, EC 6.3.3.2). Catalysed by 5-formyltetrahydrofolate cyclo-ligase: IHQ72_05830, IHQ72_22225.
- 5,10-Methenyltetrahydrofolate => Tetrahydrofolate. 5'-Phosphoribosylglycinamide + 5,10-Methenyltetrahydrofolate + H2O <=> 5'-Phosphoribosyl-N-formylglycinamide + Tetrahydrofolate (R04326, EC 2.1.2.2). Catalysed by phosphoribosylglycinamide formyltransferase 1: IHQ72_25510.
- 10-Formyltetrahydrofolate <=> Tetrahydrofolate. 10-Formyltetrahydrofolate + 5'-Phosphoribosylglycinamide <=> Tetrahydrofolate + 5'-Phosphoribosyl-N-formylglycinamide (R04325, EC 2.1.2.2). Catalysed by phosphoribosylglycinamide formyltransferase 1: IHQ72_25510.
- 10-Formyltetrahydrofolate <=> Tetrahydrofolate. 10-Formyltetrahydrofolate + 1-(5'-Phosphoribosyl)-5-amino-4-imidazolecarboxamide <=> Tetrahydrofolate + 1-(5'-Phosphoribosyl)-5-formamido-4-imidazolecarboxamide (R04560, EC 2.1.2.3). Catalysed by phosphoribosylaminoimidazolecarboxamide formyltransferase / IMP cyclohydrolase: purH (IHQ72_05310).
- Folate => Tetrahydrofolate. Tetrahydrofolate + 2 NAD+ <=> Folate + 2 NADH + 2 H+ (R00937, EC 1.5.1.3). Catalysed by dihydrofolate reductase: IHQ72_17180.
- Folate => Tetrahydrofolate. Tetrahydrofolate + 2 NADP+ <=> Folate + 2 NADPH + 2 H+ (R00940, EC 1.5.1.3). Catalysed by dihydrofolate reductase: IHQ72_17180.
- Folate <=> Dihydrofolate. Dihydrofolate + NAD+ <=> Folate + NADH + H+ (R02235, EC 1.5.1.3). Catalysed by dihydrofolate reductase: IHQ72_17180.
- Folate <=> Dihydrofolate. Dihydrofolate + NADP+ <=> Folate + NADPH + H+ (R02236, EC 1.5.1.3). Catalysed by dihydrofolate reductase: IHQ72_17180.

Other genes on the map:
- gcvP (IHQ72_19705): aminomethyl-transferring glycine dehydrogenase [K00281; EC 1.4.4.2]
- lpdA (IHQ72_04000): dihydrolipoyl dehydrogenase [K00382; EC 1.8.1.4]
- IHQ72_04495: dihydrolipoyl dehydrogenase [K00382; EC 1.8.1.4]
- lpdA (IHQ72_22140): dihydrolipoyl dehydrogenase [K00382; EC 1.8.1.4]
- gcvH (IHQ72_19710): glycine cleavage system protein GcvH [K02437]

Modules complete in this genome:
- Tetrahydrofolate biosynthesis, GTP => THF (M00126)
- Methionine degradation (M00035)
- C1-unit interconversion, prokaryotes (M00140)
- Cysteine biosynthesis, homocysteine + serine => cysteine (M00338)
- Betaine biosynthesis, choline => betaine (M00555)
- Glycine cleavage system (M00621)
